Organism: Lactuca sativa
Source: MapMan bin assignment (PLAZA 5.0)

Genes assigned to this bin (7):
Lsat_1_v5_gn_0_22321, Lsat_1_v5_gn_1_35260, Lsat_1_v5_gn_3_139841, Lsat_1_v5_gn_3_139861, Lsat_1_v5_gn_4_33541, Lsat_1_v5_gn_7_115161, Lsat_1_v5_gn_9_57221

MapMan bin: Photosynthesis > photophosphorylation > photosystem II > photosynthetic acclimation > thylakoid grana stacking > regulatory factor (CURT)
Identifier: 1.1.1.5.4.2
Parent bin: Photosynthesis > photophosphorylation > photosystem II > photosynthetic acclimation > thylakoid grana stacking
